Endometrial cancer - Myotis lucifugus (little brown bat)
KEGG pathway mlf05213
Organism: Myotis lucifugus (little brown bat) (Eukaryotes > Animals > Mammals > Chiroptera)
Genes are placed on KEGG's reference pathway by orthology. The organism may not use every step.
Class: Human Diseases > Cancer: specific types

[Interactions and regulation (reference wiring, genes placed by orthology)]
PTEN has lost its interaction with Phosphatidylinositol-3,4,5-trisphosphate.
EGF activates EGFR.
EGFR activates PIK3CD group (PIK3CD, PIK3CA, PIK3CB, PIK3R3, PIK3R1, PIK3R2, 102419324 [PIK3R1_2_3], 102441522 [PIK3R1_2_3]) and GRB2.
GRB2 activates SOS2/SOS1.
SOS2/SOS1 activates KRAS/NRAS.
KRAS/NRAS activates BRAF/RAF1/ARAF.
BRAF/RAF1/ARAF activates MAP2K1/MAP2K2 by phosphorylation.
MAP2K1/MAP2K2 activates MAPK1/MAPK3 by phosphorylation.
MAPK1/MAPK3 activates ELK1 by phosphorylation.
PIK3CD group is linked to PDPK1 and ILK via Phosphatidylinositol-3,4,5-trisphosphate.
ILK activates AKT3/AKT2/102443279 [AKT] by phosphorylation.
AKT3/AKT2/102443279 [AKT] inhibits CASP9, BAD and FOXO3 by phosphorylation.
PDPK1 activates AKT3/AKT2/102443279 [AKT] by phosphorylation.
KRAS activates BRAF/RAF1/ARAF.
The complex of AXIN1/AXIN2 + GSK3B + APC2/APC has lost its interaction with CTNNB1.
CTNNB1 activates TCF7 group (TCF7, TCF7L1, TCF7L2, LEF1).
TCF7 group induces expression of MYC and CCND1.
TP53 has lost its interaction with CDKN1A, GADD45A/GADD45B/GADD45G, BAX, BAK1, DDB2 and POLK.

[Genes]
PIK3CD (102422649): LOW QUALITY PROTEIN: phosphatidylinositol 4,5-bisphosphate 3-kinase catalytic subunit delta isoform [K00922; EC 2.7.1.153]
PIK3CA (102433534): phosphatidylinositol 4,5-bisphosphate 3-kinase catalytic subunit alpha isoform isoform X1 [K00922; EC 2.7.1.153]
PIK3CB (102441064): phosphatidylinositol 4,5-bisphosphate 3-kinase catalytic subunit beta isoform isoform X1 [K00922; EC 2.7.1.153]
PTEN (102428304): phosphatidylinositol 3,4,5-trisphosphate 3-phosphatase and dual-specificity protein phosphatase PTEN isoform X1 [K01110; EC 3.1.3.16, 3.1.3.48, 3.1.3.67]
APC2 (102420488): adenomatous polyposis coli protein 2 isoform X1 [K02085]
APC (102438347): adenomatous polyposis coli protein isoform X2 [K02085]
CTNNB1 (102441147): catenin beta-1 isoform X1 [K02105]
AXIN1 (102421524): axin-1 isoform X1 [K02157]
BAD (102437980): bcl2-associated agonist of cell death [K02158]
BAX (102417074): apoptosis regulator BAX [K02159]
TCF7 (102433022): transcription factor 7 isoform X4 [K02620]
102419324: LOW QUALITY PROTEIN: phosphatidylinositol 3-kinase regulatory subunit beta-like [K02649]
PIK3R3 (102426106): phosphatidylinositol 3-kinase regulatory subunit gamma [K02649]
PIK3R1 (102427890): phosphatidylinositol 3-kinase regulatory subunit alpha isoform X2 [K02649]
PIK3R2 (102429230): phosphatidylinositol 3-kinase regulatory subunit beta [K02649]
102441522: LOW QUALITY PROTEIN: phosphatidylinositol 3-kinase regulatory subunit beta-like [K02649]
GSK3B (102428794): glycogen synthase kinase-3 beta isoform X13 [K03083; EC 2.7.11.26]
SOS2 (102437531): son of sevenless homolog 2 isoform X1 [K03099]
SOS1 (102442926): son of sevenless homolog 1 [K03099]
POLK (102435990): DNA polymerase kappa isoform X1 [K03511; EC 2.7.7.7]
EGF (102424256): pro-epidermal growth factor [K04357]
EGFR (102435209): epidermal growth factor receptor [K04361; EC 2.7.10.1]
GRB2 (102421027): growth factor receptor-bound protein 2 isoform X1 [K04364]
BRAF (102435241): LOW QUALITY PROTEIN: serine/threonine-protein kinase B-raf [K04365; EC 2.7.11.1]
RAF1 (102434453): RAF proto-oncogene serine/threonine-protein kinase isoform X1 [K04366; EC 2.7.11.1]
MAP2K1 (102417411): dual specificity mitogen-activated protein kinase kinase 1 isoform X2 [K04368; EC 2.7.12.2]
MAP2K2 (102423748): dual specificity mitogen-activated protein kinase kinase 2 [K04369; EC 2.7.12.2]
MAPK1 (102417755): mitogen-activated protein kinase 1 [K04371; EC 2.7.11.24]
MAPK3 (102422236): mitogen-activated protein kinase 3 [K04371; EC 2.7.11.24]
ELK1 (102419846): ETS domain-containing protein Elk-1 isoform X1 [K04375]
MYC (102426511): myc proto-oncogene protein [K04377]
AXIN2 (102432404): axin-2 [K04385]
CASP9 (102428235): caspase-9 isoform X2 [K04399; EC 3.4.22.62]
GADD45A (102427327): growth arrest and DNA damage-inducible protein GADD45 alpha isoform X1 [K04402]
GADD45B (102428736): growth arrest and DNA damage-inducible protein GADD45 beta [K04402]
GADD45G (102429644): growth arrest and DNA damage-inducible protein GADD45 gamma [K04402]
TP53 (102431418): cellular tumor antigen p53 isoform X2 [K04451]
AKT3 (102439923): RAC-gamma serine/threonine-protein kinase isoform X1 [K04456; EC 2.7.11.1]
AKT2 (102443221): RAC-beta serine/threonine-protein kinase [K04456; EC 2.7.11.1]
102443279: leukocyte immunoglobulin-like receptor subfamily A member 6 [K04456; EC 2.7.11.1]
TCF7L1 (102417756): transcription factor 7-like 1 [K04490]
TCF7L2 (102428683): transcription factor 7-like 2 isoform X5 [K04491]
LEF1 (102439262): lymphoid enhancer-binding factor 1 isoform X3 [K04492]
CCND1 (102441858): G1/S-specific cyclin-D1 isoform X1 [K04503]
ERBB2 (102427788): receptor tyrosine-protein kinase erbB-2 [K05083; EC 2.7.10.1]
CDH1 (102430843): cadherin-1 isoform X2 [K05689]
CTNNA3 (102420650): catenin alpha-3 [K05691]
CTNNA1 (102438484): catenin alpha-1 isoform X1 [K05691]
CTNNA2 (102439453): catenin alpha-2 isoform X4 [K05691]
ILK (102419059): integrin-linked protein kinase isoform X1 [K06272; EC 2.7.11.1]
PDPK1 (102431196): LOW QUALITY PROTEIN: 3-phosphoinositide-dependent protein kinase 1 [K06276; EC 2.7.11.1]
CDKN1A (102439094): cyclin-dependent kinase inhibitor 1 isoform X2 [K06625]
KRAS (102431999): GTPase KRas isoform X1 [K07827]
NRAS (102430744): GTPase NRas [K07828]
MLH1 (102431806): DNA mismatch repair protein Mlh1 isoform X1 [K08734]
ARAF (102420799): serine/threonine-protein kinase A-Raf [K08845; EC 2.7.11.1]
FOXO3 (102440021): forkhead box protein O3 [K09408]
DDB2 (102422583): DNA damage-binding protein 2 [K10140]
BAK1 (102437326): LOW QUALITY PROTEIN: bcl-2 homologous antagonist/killer [K14021]
